# Vitamin B6 metabolism - Garra rufa (doctor fish)
KEGG pathway grf00750
Organism: Garra rufa (doctor fish) (Eukaryotes > Animals > Fishes > Cypriniformes)
Genes are placed on KEGG's reference pathway by orthology. The organism may not use every step.
Class: Metabolism > Metabolism of cofactors and vitamins

Reactions:
  Pyridoxine phosphate => Pyridoxal phosphate. Pyridoxine phosphate + Oxygen <=> Hydrogen peroxide + Pyridoxal phosphate (R00278, EC 1.4.3.5). Catalysed by pyridoxamine 5'-phosphate oxidase: pnpo (141297758).
  Pyridoxal => Pyridoxal phosphate. ATP + Pyridoxal <=> ADP + Pyridoxal phosphate (R00174, EC 2.7.1.35). Catalysed by pyridoxine kinase: pdxkb (141337016), pdxka (141340537).
  Pyridoxal phosphate => Pyridoxal. Pyridoxal phosphate + H2O <=> Pyridoxal + Orthophosphate (R00173, EC 3.1.3.74). Catalysed by pyridoxal phosphatase: pdxp (141299869); pyridoxal phosphate phosphatase PHOSPHO2: phospho2 (141347234).
  Pyridoxal => 4-Pyridoxate. Pyridoxal + Oxygen + H2O <=> 4-Pyridoxate + Hydrogen peroxide (R01709, EC 1.2.3.1). Catalysed by aldehyde oxidase: aox5 (141338045), 141338364, aox6 (141338365).
  Pyridoxine <=> Pyridoxal. Pyridoxine + Oxygen <=> Pyridoxal + Hydrogen peroxide (R01711, EC 1.4.3.5). Catalysed by pyridoxamine 5'-phosphate oxidase: pnpo.
  Pyridoxine => Pyridoxine phosphate. ATP + Pyridoxine <=> ADP + Pyridoxine phosphate (R01909, EC 2.7.1.35). Catalysed by pyridoxine kinase: pdxkb, pdxka.
  Pyridoxine phosphate => Pyridoxine. Pyridoxine + Orthophosphate <=> Pyridoxine phosphate + H2O (R01911, EC 3.1.3.74). Catalysed by pyridoxal phosphatase: pdxp; pyridoxal phosphate phosphatase PHOSPHO2: phospho2.
  Pyridoxamine phosphate => Pyridoxal phosphate. Pyridoxamine phosphate + H2O + Oxygen <=> Pyridoxal phosphate + Ammonia + Hydrogen peroxide (R00277, EC 1.4.3.5). Catalysed by pyridoxamine 5'-phosphate oxidase: pnpo.
  Pyridoxamine <=> Pyridoxal. Pyridoxamine + H2O + Oxygen <=> Pyridoxal + Ammonia + Hydrogen peroxide (R01710, EC 1.4.3.5). Catalysed by pyridoxamine 5'-phosphate oxidase: pnpo.
  Pyridoxamine => Pyridoxamine phosphate. ATP + Pyridoxamine <=> ADP + Pyridoxamine phosphate (R02493, EC 2.7.1.35). Catalysed by pyridoxine kinase: pdxkb, pdxka.
  Pyridoxamine phosphate => Pyridoxamine. Pyridoxamine + Orthophosphate <=> Pyridoxamine phosphate + H2O (R02494, EC 3.1.3.74). Catalysed by pyridoxal phosphatase: pdxp; pyridoxal phosphate phosphatase PHOSPHO2: phospho2.
